2-deoxy-D-ribose 1-phosphate degradation in Tepidibacter thalassicus DSM 15285

Class: Carbohydrate degradation. Proteins placed by automatic annotation (unreviewed entries).

Sub-pathway: D-glyceraldehyde 3-phosphate and acetaldehyde from 2-deoxy-alpha-D-ribose 1-phosphate
Step 2 of 2: deoxyribose-phosphate aldolase (EC 4.1.2.4). Genes: deoC (SAMN02744040_00191, A0A1M5NS03)
  2-deoxy-D-ribose 5-phosphate = D-glyceraldehyde 3-phosphate + acetaldehyde [RHEA:12821]
